Urea degradation in Actinidia chinensis var. chinensis

Class: Nitrogen metabolism. Proteins placed by automatic annotation (unreviewed entries).

Sub-pathway: CO(2) and NH(3) from urea (urease route)
Step 1 of 1: urease (EC 3.5.1.5). Genes: CEY00_Acc08242 (A0A2R6REF2)
  urea + 2 H2O + H(+) = hydrogencarbonate + 2 NH4(+) [RHEA:20557]
